MapMan bin: Protein modification > phosphorylation > protein tyrosine phosphatase (PTP) superfamily
Species: Salvia bowleyana
Database: MapMan bin assignment (PLAZA 5.0)
Identifier: 18.4.24
Parent bin: Protein modification > phosphorylation
Child terms with annotated genes: Protein modification > phosphorylation > protein tyrosine phosphatase (PTP) superfamily > classical PTP phosphatase (2); Protein modification > phosphorylation > protein tyrosine phosphatase (PTP) superfamily > PTP phosphatase (LMW) (1); Protein modification > phosphorylation > protein tyrosine phosphatase (PTP) superfamily > PTP phosphatase (SSU72) (1); Protein modification > phosphorylation > protein tyrosine phosphatase (PTP) superfamily > atypical PTP phosphatase (PFA-DSP) (2)

Protein modification > phosphorylation > protein tyrosine phosphatase (PTP) superfamily > classical PTP phosphatase (2):
- SalBow6G0059
- SalBow6G4901

Protein modification > phosphorylation > protein tyrosine phosphatase (PTP) superfamily > PTP phosphatase (LMW) (1):
- SalBow6G0396

Protein modification > phosphorylation > protein tyrosine phosphatase (PTP) superfamily > PTP phosphatase (SSU72) (1):
SalBow1G6390

Protein modification > phosphorylation > protein tyrosine phosphatase (PTP) superfamily > atypical PTP phosphatase (PFA-DSP) (2):
SalBow8G4042, SalBow7G3360
